Heparan sulfate biosynthesis in Ramazzottius varieornatus

Class: Glycan metabolism. Proteins placed by automatic annotation (unreviewed entries).

Member: protein xylosyltransferase (EC 2.4.2.26). Genes: RvY_11361-1 (RvY_11361, A0A1D1VLB2)
  L-seryl-[protein] + UDP-alpha-D-xylose = 3-O-(beta-D-xylosyl)-L-seryl-[protein] + UDP + H(+) [RHEA:50192]
Other members. Genes: RvY_11308-1 (RvY_11308, A0A1D1VFQ4)
